Folate biosynthesis - Nostoc punctiforme
KEGG pathway npu00790
Organism: Nostoc punctiforme (Prokaryotes > Bacteria > Cyanobacteriota > Nostoc)
Derived from the reference map by orthology, which does not show that the pathway is active here.
Class: Metabolism > Metabolism of cofactors and vitamins

PreQ1 biosynthesis, GTP => 7-Aminomethyl-7-deazaguanine (module M00988, complete in this genome)
1) GTP => Formamidopyrimidine nucleoside triphosphate. GTP + H2O <=> Formamidopyrimidine nucleoside triphosphate (R00428, EC 3.5.4.16). Catalysed by GTP cyclohydrolase IA: Npun_R1707.
2) Formamidopyrimidine nucleoside triphosphate => 2,5-Diaminopyrimidine nucleoside triphosphate. Formamidopyrimidine nucleoside triphosphate + H2O <=> 2,5-Diaminopyrimidine nucleoside triphosphate + Formate (R05046, EC 3.5.4.16). Catalysed by GTP cyclohydrolase IA: Npun_R1707.
3) 2,5-Diaminopyrimidine nucleoside triphosphate <=> 2,5-Diamino-6-(5'-triphosphoryl-3',4'-trihydroxy-2'-oxopentyl)-amino-4-oxopyrimidine (R05048, EC 3.5.4.16). Catalysed by GTP cyclohydrolase IA: Npun_R1707.
4) 2,5-Diamino-6-(5'-triphosphoryl-3',4'-trihydroxy-2'-oxopentyl)-amino-4-oxopyrimidine => 7,8-Dihydroneopterin 3'-triphosphate. 7,8-Dihydroneopterin 3'-triphosphate + H2O <=> 2,5-Diamino-6-(5'-triphosphoryl-3',4'-trihydroxy-2'-oxopentyl)-amino-4-oxopyrimidine (R04639, EC 3.5.4.16). Catalysed by GTP cyclohydrolase IA: Npun_R1707.
5) 7,8-Dihydroneopterin 3'-triphosphate => 6-Carboxy-5,6,7,8-tetrahydropterin. 7,8-Dihydroneopterin 3'-triphosphate + H2O <=> 6-Carboxy-5,6,7,8-tetrahydropterin + Acetaldehyde + Triphosphate (R09959, EC 4.1.2.50). Catalysed by 6-pyruvoyltetrahydropterin/6-carboxytetrahydropterin synthase: Npun_F2811.
6) 6-Carboxy-5,6,7,8-tetrahydropterin => 7-Carboxy-7-carbaguanine. 6-Carboxy-5,6,7,8-tetrahydropterin <=> 7-Carboxy-7-carbaguanine + Ammonia (R10002, EC 4.3.99.3). Catalysed by 7-carboxy-7-deazaguanine synthase: Npun_R4336.
7) 7-Carboxy-7-carbaguanine => 7-Cyano-7-carbaguanine. 2 ATP + Ammonia + 7-Carboxy-7-carbaguanine <=> 2 AMP + 2 Diphosphate + 7-Cyano-7-carbaguanine (R09978, EC 6.3.4.20). Catalysed by 7-cyano-7-deazaguanine synthase: Npun_F4475.
8) 7-Cyano-7-carbaguanine => 7-Aminomethyl-7-carbaguanine. 7-Aminomethyl-7-carbaguanine + 2 NADP+ <=> 7-Cyano-7-carbaguanine + 2 NADPH + 2 H+ (R07605, EC 1.7.1.13). Catalysed by 7-cyano-7-deazaguanine reductase: Npun_R5926.

Molybdenum cofactor biosynthesis, GTP => molybdenum cofactor (module M00880, complete in this genome)
1) GTP => (8S)-3',8-Cyclo-7,8-dihydroguanosine 5'-triphosphate. GTP + S-Adenosyl-L-methionine + Reduced acceptor <=> (8S)-3',8-Cyclo-7,8-dihydroguanosine 5'-triphosphate + 5'-Deoxyadenosine + L-Methionine + Acceptor (R09394, EC 4.1.99.22). Catalysed by GTP 3',8-cyclase: Npun_F1719.
2) (8S)-3',8-Cyclo-7,8-dihydroguanosine 5'-triphosphate => Precursor Z. (8S)-3',8-Cyclo-7,8-dihydroguanosine 5'-triphosphate + H2O <=> Precursor Z + Diphosphate (R11372, EC 4.6.1.17). Catalysed by cyclic pyranopterin monophosphate synthase: Npun_R0656.
3) Precursor Z => Molybdopterin. Precursor Z + 2 Thiocarboxy-[sulfur-carrier protein] <=> Molybdopterin + 2 Sulfur-carrier protein (R09395, EC 2.8.1.12). Catalysed by molybdopterin synthase catalytic subunit: Npun_R4079.
4) Molybdopterin => Adenylated molybdopterin. ATP + Molybdopterin <=> Diphosphate + Adenylated molybdopterin (R09726, EC 2.7.7.75). Catalysed by molybdopterin adenylyltransferase: Npun_R3942.
5) Adenylated molybdopterin => Molybdoenzyme molybdenum cofactor. Adenylated molybdopterin + Molybdate <=> Molybdoenzyme molybdenum cofactor + AMP + H2O (R09735, EC 2.10.1.1). Catalysed by molybdopterin molybdotransferase: Npun_F4944.

Tetrahydrofolate biosynthesis, GTP => THF (module M00126, partly present)
1) GTP => Formamidopyrimidine nucleoside triphosphate. Reaction R00428 (Npun_R1707), as in step 1 of module M00988.
2) Formamidopyrimidine nucleoside triphosphate => 2,5-Diaminopyrimidine nucleoside triphosphate. Reaction R05046 (Npun_R1707), as in step 2 of module M00988.
3) 2,5-Diaminopyrimidine nucleoside triphosphate => 2,5-Diamino-6-(5'-triphosphoryl-3',4'-trihydroxy-2'-oxopentyl)-amino-4-oxopyrimidine. Reaction R05048 (Npun_R1707), as in step 3 of module M00988.
4) 2,5-Diamino-6-(5'-triphosphoryl-3',4'-trihydroxy-2'-oxopentyl)-amino-4-oxopyrimidine => 7,8-Dihydroneopterin 3'-triphosphate. Reaction R04639 (Npun_R1707), as in step 4 of module M00988.
5) 7,8-Dihydroneopterin 3'-triphosphate => Dihydroneopterin phosphate. Reaction R04638. No gene is listed for this step.
6) Dihydroneopterin phosphate => 7,8-Dihydroneopterin. Reaction R04621. No gene is listed for this step.
Alternative to steps 5-6: 7,8-Dihydroneopterin 3'-triphosphate => 7,8-Dihydroneopterin. 7,8-Dihydroneopterin 3'-triphosphate + 3 H2O <=> 7,8-Dihydroneopterin + 3 Orthophosphate (R04620, EC 3.1.3.1). Catalysed by alkaline phosphatase D: Npun_R0280, Npun_R3764, Npun_F1317.
7) 7,8-Dihydroneopterin => 6-(Hydroxymethyl)-7,8-dihydropterin. 7,8-Dihydroneopterin <=> Glycolaldehyde + 6-(Hydroxymethyl)-7,8-dihydropterin (R03504, EC 4.1.2.25). Catalysed by 7,8-dihydroneopterin aldolase/epimerase/oxygenase: Npun_F3971.
8) 6-(Hydroxymethyl)-7,8-dihydropterin => 6-Hydroxymethyl-7,8-dihydropterin diphosphate. ATP + 6-(Hydroxymethyl)-7,8-dihydropterin <=> AMP + 6-Hydroxymethyl-7,8-dihydropterin diphosphate (R03503, EC 2.7.6.3). Catalysed by 2-amino-4-hydroxy-6-hydroxymethyldihydropteridine diphosphokinase: Npun_F4648.
9) From the product of step 7: 6-(Hydroxymethyl)-7,8-dihydropterin => Dihydropteroate. 6-(Hydroxymethyl)-7,8-dihydropterin + 4-Aminobenzoate <=> Dihydropteroate + H2O (R03066, EC 2.5.1.15). Catalysed by dihydropteroate synthase: Npun_R4321.
10) From the product of step 8: 6-Hydroxymethyl-7,8-dihydropterin diphosphate => Dihydropteroate. 6-Hydroxymethyl-7,8-dihydropterin diphosphate + 4-Aminobenzoate <=> Diphosphate + Dihydropteroate (R03067, EC 2.5.1.15). Catalysed by dihydropteroate synthase: Npun_R4321.
11) Dihydropteroate => Dihydrofolate. ATP + Dihydropteroate + L-Glutamate <=> ADP + Orthophosphate + Dihydrofolate (R02237, EC 6.3.2.12, 6.3.2.17). Catalysed by dihydrofolate synthase / folylpolyglutamate synthase: Npun_F5003.
12) Dihydrofolate <=> Tetrahydrofolate. Reaction R00936 or R00939. No gene is listed for this step.

Further reactions
GTP => 2,5-Diamino-6-(5-phospho-D-ribosylamino)pyrimidin-4(3H)-one. GTP + 4 H2O <=> Formate + 2,5-Diamino-6-(5-phospho-D-ribosylamino)pyrimidin-4(3H)-one + 2 Orthophosphate (R00425, EC 3.5.4.25). Catalysed by 3,4-dihydroxy 2-butanone 4-phosphate synthase / GTP cyclohydrolase II: Npun_R3506.
7,8-Dihydroneopterin 3'-triphosphate => 6-Pyruvoyltetrahydropterin. 7,8-Dihydroneopterin 3'-triphosphate <=> 6-Pyruvoyltetrahydropterin + Triphosphate (R04286, EC 4.2.3.12). Catalysed by 6-pyruvoyltetrahydropterin/6-carboxytetrahydropterin synthase: Npun_F2811.
7,8-Dihydroneopterin => 7,8-Dihydroxanthopterin. 7,8-Dihydroneopterin + Oxygen <=> 7,8-Dihydroxanthopterin + Formate + Glycolaldehyde (R11037, EC 1.13.11.81). Catalysed by 7,8-dihydroneopterin aldolase/epimerase/oxygenase: Npun_F3971.
7,8-Dihydroneopterin <=> 7,8-Dihydromonapterin (R11073, EC 5.1.99.8). Catalysed by 7,8-dihydroneopterin aldolase/epimerase/oxygenase: Npun_F3971.
Tetrahydrofolate <=> THF-L-glutamate. ATP + Tetrahydrofolate + L-Glutamate <=> ADP + Orthophosphate + THF-L-glutamate (R00942, EC 6.3.2.17). Catalysed by dihydrofolate synthase / folylpolyglutamate synthase: Npun_F5003.
4a-Hydroxytetrahydrobiopterin => Dihydrobiopterin. 4a-Hydroxytetrahydrobiopterin <=> Dihydrobiopterin + H2O (R04734, EC 4.2.1.96). Catalysed by 4a-hydroxytetrahydrobiopterin dehydratase: Npun_F4554.
Molybdoenzyme molybdenum cofactor => Guanylyl molybdenum cofactor. Molybdoenzyme molybdenum cofactor + GTP <=> Guanylyl molybdenum cofactor + Diphosphate (R11581, EC 2.7.7.77). Catalysed by molybdenum cofactor guanylyltransferase: Npun_R6217.
Molybdoenzyme molybdenum cofactor => Cytidylyl molybdenum cofactor. Molybdoenzyme molybdenum cofactor + CTP <=> Cytidylyl molybdenum cofactor + Diphosphate (R11582, EC 2.7.7.76). Catalysed by molybdenum cofactor cytidylyltransferase: Npun_F1862.
Chorismate => 4-Amino-4-deoxychorismate. Chorismate + L-Glutamine <=> 4-Amino-4-deoxychorismate + L-Glutamate (R01716, EC 2.6.1.85). Catalysed by para-aminobenzoate synthetase: Npun_R3717.
4-Amino-4-deoxychorismate => 4-Aminobenzoate. 4-Amino-4-deoxychorismate <=> 4-Aminobenzoate + Pyruvate (R05553, EC 4.1.3.38). Catalysed by 4-amino-4-deoxychorismate lyase: Npun_F4880.
THF-polyglutamate <=> THF-polyglutamate. ATP + THF-polyglutamate(n) + L-Glutamate <=> ADP + Orthophosphate + THF-polyglutamate(n+1) (R04241, EC 6.3.2.17). Catalysed by dihydrofolate synthase / folylpolyglutamate synthase: Npun_F5003.

Modules complete in this genome
Molybdenum cofactor biosynthesis, GTP => molybdenum cofactor (M00880)
PreQ1 biosynthesis, GTP => 7-Aminomethyl-7-deazaguanine (M00988)
